# Glyoxylate and dicarboxylate metabolism - Acidithiobacillus sulfuriphilus
KEGG pathway asuu00630
Organism: Acidithiobacillus sulfuriphilus (Prokaryotes > Bacteria > other Pseudomonadota > Acidithiobacillus)
Genes are placed on KEGG's reference pathway by orthology. The organism may not use every step.
Only part of this genome's gene assignments is listed here.
Class: Metabolism > Carbohydrate metabolism

## Reactions
- Glycine => L-Serine. 5,10-Methylenetetrahydrofolate + Glycine + H2O <=> Tetrahydrofolate + L-Serine (R00945, EC 2.1.2.1). Catalysed by glycine hydroxymethyltransferase: glyA (EC580_003770).
- Glycine => Ammonia. Glycine + Tetrahydrofolate + NAD+ <=> 5,10-Methylenetetrahydrofolate + Ammonia + CO2 + NADH + H+ (R01221, EC 1.4.1.27). Catalysed by glycine cleavage system T protein (aminomethyltransferase): gcvT (EC580_005280).
- L-Glutamate => L-Glutamine. ATP + L-Glutamate + Ammonia <=> ADP + Orthophosphate + L-Glutamine (R00253, EC 6.3.1.2). Catalysed by glutamine synthetase: EC580_004720.
- Acetate => Acetyl-CoA. ATP + Acetate + CoA <=> AMP + Diphosphate + Acetyl-CoA (R00235, EC 6.2.1.1). Catalysed by acetyl-CoA synthetase: acs (EC580_006230).
- N-Formylderivatives => Formate. 10-Formyltetrahydrofolate + H2O <=> Formate + Tetrahydrofolate (R00944, EC 3.5.1.10). Catalysed by formyltetrahydrofolate deformylase: purU (EC580_004540).
